Organism: Amborella trichopoda
Source: MapMan bin assignment (PLAZA 5.0)

Genes assigned to this bin (12):
ATR0012G010, ATR0012G067, ATR0579G152, ATR0580G284, ATR0681G047, ATR0681G098, ATR0739G194, ATR0796G002, ATR0800G058, ATR1096G137, ATR1098G079, ATR1120G082

MapMan bin: Protein modification > phosphorylation > CAMK protein kinase superfamily > SNF1-related protein kinase (SnRK3)
Identifier: 18.4.5.3
Parent bin: Protein modification > phosphorylation > CAMK protein kinase superfamily
